L-serine biosynthesis in Acinetobacter baumannii

Class: Amino-acid biosynthesis. Proteins placed by automatic annotation (unreviewed entries).

Sub-pathway: L-serine from 3-phospho-D-glycerate
Step 1 of 3: phosphoglycerate dehydrogenase (EC 1.1.1.95); 2-oxoglutarate reductase (EC 1.1.1.399). Genes: serA (ABUW_0331, V5V9G0)
  (2R)-3-phosphoglycerate + NAD(+) = 3-phosphooxypyruvate + NADH + H(+) [RHEA:12641]
  (R)-2-hydroxyglutarate + NAD(+) = 2-oxoglutarate + NADH + H(+) [RHEA:49612]
Step 2 of 3: phosphoserine transaminase (EC 2.6.1.52). Genes: serC (ABUW_0969, V5VC85)
  O-phospho-L-serine + 2-oxoglutarate = 3-phosphooxypyruvate + L-glutamate [RHEA:14329]
  4-(phosphooxy)-L-threonine + 2-oxoglutarate = (R)-3-hydroxy-2-oxo-4-phosphooxybutanoate + L-glutamate [RHEA:16573]
Step 3 of 3: phosphoserine phosphatase (EC 3.1.3.3). Genes: serB (ABUW_0097, V5V8L4)
  O-phospho-D-serine + H2O = D-serine + phosphate [RHEA:24873]
  O-phospho-L-serine + H2O = L-serine + phosphate [RHEA:21208]
